Pentose and glucuronate interconversion in Anaerocolumna chitinilytica

Class: Carbohydrate metabolism. Proteins placed by automatic annotation (unreviewed entries).

Member: glucuronate isomerase (EC 5.3.1.12). Genes: uxaC (bsdcttw_28740, A0A7I8DN33)
  D-glucuronate = D-fructuronate [RHEA:13049]
  aldehydo-D-galacturonate = keto-D-tagaturonate [RHEA:27702]
Member: mannonate dehydratase (EC 4.2.1.8). Genes: uxuA_1 (bsdcttw_12430, A0A7I8DIR5), uxuA_2 (bsdcttw_34080, A0A7I8DRP6)
  D-mannonate = 2-dehydro-3-deoxy-D-gluconate + H2O [RHEA:20097]
